Lipid IV(A) biosynthesis in Hyphomicrobium denitrificans 1NES1

Class: Glycolipid biosynthesis. Proteins placed by automatic annotation (unreviewed entries).

Sub-pathway: lipid IV(A) from (3R)-3-hydroxytetradecanoyl-[acyl-carrier-protein] and UDP-N-acetyl-alpha-D-glucosamine
Step 1 of 6: acyl-[acyl-carrier-protein]--UDP-N-acetylglucosamine O-acyltransferase (EC 2.3.1.129). Genes: lpxA (HYPDE_29033, N0BBJ9)
  a (3R)-hydroxyacyl-[ACP] + UDP-N-acetyl-alpha-D-glucosamine = a UDP-3-O-[(3R)-3-hydroxyacyl]-N-acetyl-alpha-D-glucosamine + holo-[ACP] [RHEA:67812]
Step 2 of 6: UDP-3-O-acyl-N-acetylglucosamine deacetylase (EC 3.5.1.108). Genes: lpxC (HYPDE_23783, N0B2P5)
  a UDP-3-O-[(3R)-3-hydroxyacyl]-N-acetyl-alpha-D-glucosamine + H2O = a UDP-3-O-[(3R)-3-hydroxyacyl]-alpha-D-glucosamine + acetate [RHEA:67816]
Step 6 of 6: tetraacyldisaccharide 4'-kinase (EC 2.7.1.130). Genes: lpxK (HYPDE_36533, N0B7I2)
  a lipid A disaccharide + ATP = a lipid IVA + ADP + H(+) [RHEA:67840]
